Ubiquinone biosynthesis in endosymbiont of unidentified scaly snail isolate Monju

Genome GCF_000801295.1 (Gammaproteobacteria); 8 of 9 orthologous groups present.

- UbiC, Chorismate lyase (COG3161; EC 4.1.3.40): EBS_RS01200 (WP_052199175.1, 196 aa)
  chorismate = 4-hydroxybenzoate + pyruvate
- UbiA, 4-hydroxybenzoate polyprenyltransferase (COG0382; EC 2.5.1.39): EBS_RS01205 (WP_052199176.1, 302 aa)
  an all-trans-polyprenyl diphosphate + 4-hydroxybenzoate = a 4-hydroxy-3-(all-trans-polyprenyl)benzoate + diphosphate
- UbiD, 3-polyprenyl-4-hydroxybenzoate decarboxylase catalytic subunit (COG0043; EC 4.1.1.98): EBS_RS00495 (WP_043106813.1, 491 aa)
  a 4-hydroxy-3-(all-trans-polyprenyl)benzoate + H(+) = a 2-(all-trans-polyprenyl)phenol + CO2
- UbiX, 3-polyprenyl-4-hydroxybenzoate decarboxylase partner subunit (COG0163; EC 2.5.1.129): EBS_RS02860 (WP_043107218.1, 202 aa)
  dimethylallyl phosphate + FMNH2 = prenylated FMNH2 + phosphate
- UbiH, 2-polyprenyl-6-methoxyphenol hydroxylase (COG0654; EC 1.14.13.240): EBS_RS10300 (WP_043108589.1, 401 aa), EBS_RS13770 (WP_081999963.1, 617 aa)
  a 2-(all-trans-polyprenyl)phenol + NADPH + O2 + H(+) = a 3-(all-trans-polyprenyl)benzene-1,2-diol + NADP(+) + H2O
- AarF, Probable protein kinase of UbiI (COG0661): EBS_RS00250 (WP_043106765.1, 551 aa)
- UbiG, 2-polyprenyl-6-hydroxyphenol methylase (COG2227; EC 2.1.1.222): EBS_RS05415 (WP_043107678.1, 349 aa), EBS_RS06325 (WP_043107839.1, 194 aa), EBS_RS06825 (WP_043107944.1, 237 aa), EBS_RS09040 (WP_043108351.1, 211 aa), EBS_RS11025 (WP_043108715.1, 196 aa)
  a 3-(all-trans-polyprenyl)benzene-1,2-diol + S-adenosyl-L-methionine = a 2-methoxy-6-(all-trans-polyprenyl)phenol + S-adenosyl-L-homocysteine + H(+)
- COQ7, Demethoxyubiquinone hydroxylase (COG2941; EC 1.14.99.60): EBS_RS12260 (WP_043108932.1, 214 aa)
  a 5-methoxy-2-methyl-3-(all-trans-polyprenyl)benzene-1,4-diol + AH2 + O2 = a 3-demethylubiquinol + A + H2O
Not found in this genome: COQ4 (COG5031)
